Organism: Mus musculus (translated from human by orthology)

Regulation collected from pathway and interaction resources:
- Hck (Tyrosine-protein kinase HCK) acts on [this gene product] [HPRD, PhosphoPoint, SPIKE; PMID 12029088, 17145710]
- Ar (Androgen receptor) regulates transcription of [this gene product] [HTRIdb; PMID 20610535]
- Foxp3 (Forkhead box protein P3) regulates transcription of [this gene product] [HTRIdb; PMID 20554955]
- Binding partners, no direction known: Mpp3 [HPRD, SPIKE; PMID 16169070]; Nol12 [HPRD, SPIKE; PMID 16169070, 17145710]; Sf3b1 [HINT, HPRD; PMID 21981285, 27720643, 28781166, 29360106, 29361316, 29491137, 29656923, 30315277, 30975767, 32494006, 33243851, 33509932, 34301950, 34822310, 35271311, 36797247, 37165190, 38196034, 38484052, 38658629, 38778104, 10490618, 11406595, 12234937]; Wbp4 [DOMINO, SPIKE; PMID 16055720]; Wwox [DOMINO, SPIKE; PMID 16055720]; Ywhag [DOMINO, HINT, HPRD, IntAct, SPIKE; PMID 15324660, 17353931, 29100370, 17145710]

Target: Sf3b3
Identifier: Q921M3
Protein name: Splicing factor 3B subunit 3